L-phenylalanine degradation in Flammeovirga pacifica

Class: Amino-acid degradation. Proteins placed by automatic annotation (unreviewed entries).

Sub-pathway: acetoacetate and fumarate from L-phenylalanine
Step 1 of 6: phenylalanine 4-monooxygenase (EC 1.14.16.1). Genes: NH26_03365 (A0A1S1YX44)
  (6R)-L-erythro-5,6,7,8-tetrahydrobiopterin + L-phenylalanine + O2 = (4aS,6R)-4a-hydroxy-L-erythro-5,6,7,8-tetrahydrobiopterin + L-tyrosine [RHEA:20273]

Not placed at a step:
Other members. Genes: NH26_13475 (A0A1S1Z1Y1)
